# Vesicle trafficking > post-Golgi trafficking > clathrin coated vesicle (CCV) machinery > clathrin triskelion structure

Organism: Chenopodium quinoa
Source: MapMan bin assignment (PLAZA 5.0)

Vesicle trafficking > post-Golgi trafficking > clathrin coated vesicle (CCV) machinery > clathrin triskelion structure > heavy chain (5):
AUR62012270 LOC110683222 LOC110683495 LOC110688234 LOC110699297

Vesicle trafficking > post-Golgi trafficking > clathrin coated vesicle (CCV) machinery > clathrin triskelion structure > light chain (4):
- AUR62012233
- LOC110693589 (clathrin light chain 2-like)
- LOC110699261 (clathrin light chain 2-like)
- LOC110706879 (clathrin light chain 2-like)

Identifier: 22.3.1.1
Parent bin: Vesicle trafficking > post-Golgi trafficking > clathrin coated vesicle (CCV) machinery
Child terms with annotated genes: Vesicle trafficking > post-Golgi trafficking > clathrin coated vesicle (CCV) machinery > clathrin triskelion structure > heavy chain (5); Vesicle trafficking > post-Golgi trafficking > clathrin coated vesicle (CCV) machinery > clathrin triskelion structure > light chain (4)
